# Nutrient uptake > sulfur assimilation > sulfate assimilation > ATP sulfurylase (APS)

Organism: Physcomitrium patens
Source: MapMan bin assignment (PLAZA 5.0)

Genes assigned to this bin (2):
- LOC112276214 (ATP sulfurylase 1, chloroplastic)
- LOC112273519 (ATP sulfurylase 1, chloroplastic)

Identifier: 25.2.1.1
Parent bin: Nutrient uptake > sulfur assimilation > sulfate assimilation
